XMP biosynthesis via de novo pathway in Maritimibacter fusiformis

Class: Purine metabolism. Proteins placed by automatic annotation (unreviewed entries).

Sub-pathway: XMP from IMP
Step 1 of 1: IMP dehydrogenase (EC 1.1.1.205). Genes: guaB (FVF75_00920, A0A5D0RNP5)
  IMP + NAD(+) + H2O = XMP + NADH + H(+) [RHEA:11708]
